N-glycan degradation in Cladophialophora psammophila CBS 110553

Class: Glycan metabolism. Proteins placed by automatic annotation (unreviewed entries).

Other members. Genes: A1O5_09526 (W9WHX9)
